IMP biosynthesis via de novo pathway in Arachidicoccus rhizosphaerae

Class: Purine metabolism. Proteins placed by automatic annotation (unreviewed entries).

Sub-pathway: IMP from 5-formamido-1-(5-phospho-D-ribosyl)imidazole-4-carboxamide
Step 1 of 1: IMP cyclohydrolase (EC 3.5.4.10); phosphoribosylaminoimidazolecarboxamide formyltransferase (EC 2.1.2.3). Genes: purH (SAMN05192529_12239, A0A1H4BKR3)
  IMP + H2O = 5-formamido-1-(5-phospho-D-ribosyl)imidazole-4-carboxamide [RHEA:18445]
  (6R)-10-formyltetrahydrofolate + 5-amino-1-(5-phospho-beta-D-ribosyl)imidazole-4-carboxamide = 5-formamido-1-(5-phospho-D-ribosyl)imidazole-4-carboxamide + (6S)-5,6,7,8-tetrahydrofolate [RHEA:22192]

Sub-pathway: N(1)-(5-phospho-D-ribosyl)glycinamide from 5-phospho-alpha-D-ribose 1-diphosphate
Step 2 of 2: phosphoribosylamine--glycine ligase (EC 6.3.4.13). Genes: purD (SAMN05192529_101180, A0A1H3VKK0)
  5-phospho-beta-D-ribosylamine + glycine + ATP = N(1)-(5-phospho-beta-D-ribosyl)glycinamide + ADP + phosphate + H(+) [RHEA:17453]

Sub-pathway: N(2)-formyl-N(1)-(5-phospho-D-ribosyl)glycinamide from N(1)-(5-phospho-D-ribosyl)glycinamide (10-formyl THF route)
Step 1 of 1: phosphoribosylglycinamide formyltransferase 1 (EC 2.1.2.2). Genes: SAMN05192529_101435 (A0A1H3VT49)
  N(1)-(5-phospho-beta-D-ribosyl)glycinamide + (6R)-10-formyltetrahydrofolate = N(2)-formyl-N(1)-(5-phospho-beta-D-ribosyl)glycinamide + (6S)-5,6,7,8-tetrahydrofolate + H(+) [RHEA:15053]

Sub-pathway: 5-amino-1-(5-phospho-D-ribosyl)imidazole from N(2)-formyl-N(1)-(5-phospho-D-ribosyl)glycinamide
Step 1 of 2: phosphoribosylformylglycinamidine synthase (EC 6.3.5.3). Genes: purL (SAMN05192529_106151, A0A1H3XXS5), purS (SAMN05192529_11169, A0A1H3ZJM7)
  N(2)-formyl-N(1)-(5-phospho-beta-D-ribosyl)glycinamide + L-glutamine + ATP + H2O = 2-formamido-N(1)-(5-O-phospho-beta-D-ribosyl)acetamidine + L-glutamate + ADP + phosphate + H(+) [RHEA:17129]
Step 1 of 2: phosphoribosylformylglycinamidine synthase (EC 6.3.5.3); glutaminase (EC 3.5.1.2). Genes: purQ (SAMN05192529_105118, A0A1H3XET6)
  N(2)-formyl-N(1)-(5-phospho-beta-D-ribosyl)glycinamide + L-glutamine + ATP + H2O = 2-formamido-N(1)-(5-O-phospho-beta-D-ribosyl)acetamidine + L-glutamate + ADP + phosphate + H(+) [RHEA:17129]
  L-glutamine + H2O = L-glutamate + NH4(+) [RHEA:15889]
Step 2 of 2: phosphoribosylformylglycinamidine cyclo-ligase (EC 6.3.3.1). Genes: SAMN05192529_108147 (A0A1H3YME8)
  2-formamido-N(1)-(5-O-phospho-beta-D-ribosyl)acetamidine + ATP = 5-amino-1-(5-phospho-beta-D-ribosyl)imidazole + ADP + phosphate + H(+) [RHEA:23032]

Sub-pathway: 5-amino-1-(5-phospho-D-ribosyl)imidazole-4-carboxylate from 5-amino-1-(5-phospho-D-ribosyl)imidazole (N5-CAIR route)
Step 1 of 2: 5-(carboxyamino)imidazole ribonucleotide synthase (EC 6.3.4.18). Genes: purK (SAMN05192529_106160, A0A1H3XVT1)
  5-amino-1-(5-phospho-beta-D-ribosyl)imidazole + hydrogencarbonate + ATP = 5-carboxyamino-1-(5-phospho-D-ribosyl)imidazole + ADP + phosphate + 2 H(+) [RHEA:19317]
Step 2 of 2: 5-(carboxyamino)imidazole ribonucleotide mutase (EC 5.4.99.18). Genes: purE (SAMN05192529_10242, A0A1H3W125)
  5-carboxyamino-1-(5-phospho-D-ribosyl)imidazole + H(+) = 5-amino-1-(5-phospho-D-ribosyl)imidazole-4-carboxylate [RHEA:13193]

Sub-pathway: 5-amino-1-(5-phospho-D-ribosyl)imidazole-4-carboxamide from 5-amino-1-(5-phospho-D-ribosyl)imidazole-4-carboxylate
Step 1 of 2: phosphoribosylaminoimidazolesuccinocarboxamide synthase (EC 6.3.2.6). Genes: purC (SAMN05192529_107113, A0A1H3Y7E7)
  5-amino-1-(5-phospho-D-ribosyl)imidazole-4-carboxylate + L-aspartate + ATP = (2S)-2-[5-amino-1-(5-phospho-beta-D-ribosyl)imidazole-4-carboxamido]succinate + ADP + phosphate + 2 H(+) [RHEA:22628]
Step 2 of 2: adenylosuccinate lyase (EC 4.3.2.2). Genes: SAMN05192529_10987 (A0A1H3YW85)
  (2S)-2-[5-amino-1-(5-phospho-beta-D-ribosyl)imidazole-4-carboxamido]succinate = 5-amino-1-(5-phospho-beta-D-ribosyl)imidazole-4-carboxamide + fumarate [RHEA:23920]
  N(6)-(1,2-dicarboxyethyl)-AMP = fumarate + AMP [RHEA:16853]
